# Histidine metabolism - Cupriavidus basilensis
KEGG pathway cbw00340
Organism: Cupriavidus basilensis (Prokaryotes > Bacteria > Betaproteobacteria > Cupriavidus)
Derived from the reference map by orthology, which does not show that the pathway is active here.
Class: Metabolism > Amino acid metabolism

Histidine biosynthesis, PRPP => histidine (module M00026, complete in this genome):
1) 5-Phospho-alpha-D-ribose 1-diphosphate <=> 1-(5-Phospho-D-ribosyl)-ATP. 1-(5-Phospho-D-ribosyl)-ATP + Diphosphate <=> ATP + 5-Phospho-alpha-D-ribose 1-diphosphate (R01071, EC 2.4.2.17). Catalysed by ATP phosphoribosyltransferase: RR42_m3842; ATP phosphoribosyltransferase regulatory subunit: RR42_m2653.
2) 1-(5-Phospho-D-ribosyl)-ATP => Phosphoribosyl-AMP. 1-(5-Phospho-D-ribosyl)-ATP + H2O <=> Phosphoribosyl-AMP + Diphosphate (R04035, EC 3.6.1.31). Catalysed by phosphoribosyl-ATP pyrophosphohydrolase: RR42_m3833.
3) Phosphoribosyl-AMP => 5-(5-Phospho-D-ribosylaminoformimino)-1-(5-phosphoribosyl)-imidazole-4-carboxamide. Phosphoribosyl-AMP + H2O <=> 5-(5-Phospho-D-ribosylaminoformimino)-1-(5-phosphoribosyl)-imidazole-4-carboxamide (R04037, EC 3.5.4.19). Catalysed by phosphoribosyl-AMP cyclohydrolase: RR42_m3834.
4) 5-(5-Phospho-D-ribosylaminoformimino)-1-(5-phosphoribosyl)-imidazole-4-carboxamide <=> N-(5'-Phospho-D-1'-ribulosylformimino)-5-amino-1-(5''-phospho-D-ribosyl)-4-imidazolecarboxamide (R04640, EC 5.3.1.16). Catalysed by phosphoribosylformimino-5-aminoimidazole carboxamide ribotide isomerase: RR42_m3836.
5) N-(5'-Phospho-D-1'-ribulosylformimino)-5-amino-1-(5''-phospho-D-ribosyl)-4-imidazolecarboxamide => D-erythro-1-(Imidazol-4-yl)glycerol 3-phosphate. N-(5'-Phospho-D-1'-ribulosylformimino)-5-amino-1-(5''-phospho-D-ribosyl)-4-imidazolecarboxamide + L-Glutamine <=> D-erythro-1-(Imidazol-4-yl)glycerol 3-phosphate + 1-(5'-Phosphoribosyl)-5-amino-4-imidazolecarboxamide + L-Glutamate (R04558, EC 4.3.2.10). Catalysed by imidazole glycerol-phosphate synthase subunit HisF: RR42_m3835; imidazole glycerol-phosphate synthase subunit HisH: RR42_m3837.
6) D-erythro-1-(Imidazol-4-yl)glycerol 3-phosphate => 3-(Imidazol-4-yl)-2-oxopropyl phosphate. D-erythro-1-(Imidazol-4-yl)glycerol 3-phosphate <=> 3-(Imidazol-4-yl)-2-oxopropyl phosphate + H2O (R03457, EC 4.2.1.19). Catalysed by imidazoleglycerol-phosphate dehydratase: RR42_m3839.
7) 3-(Imidazol-4-yl)-2-oxopropyl phosphate <=> L-Histidinol phosphate. L-Histidinol phosphate + 2-Oxoglutarate <=> 3-(Imidazol-4-yl)-2-oxopropyl phosphate + L-Glutamate (R03243, EC 2.6.1.9). Catalysed by histidinol-phosphate aminotransferase: RR42_m0923, RR42_m3840.
8) L-Histidinol phosphate => L-Histidinol. L-Histidinol phosphate + H2O <=> L-Histidinol + Orthophosphate (R03013, EC 3.1.3.15). Catalysed by histidinol-phosphatase: RR42_m0765; histidinol-phosphatase: RR42_m3507, RR42_s1554.
9) L-Histidinol => L-Histidinal. L-Histidinol + NAD+ <=> L-Histidinal + NADH + H+ (R03012, EC 1.1.1.23). Catalysed by histidinol dehydrogenase: RR42_m3841.
10) L-Histidinal => L-Histidine. L-Histidinal + H2O + NAD+ <=> L-Histidine + NADH + H+ (R01163, EC 1.1.1.23). Catalysed by histidinol dehydrogenase: RR42_m3841.

Histidine degradation, histidine => N-formiminoglutamate => glutamate (module M00045, complete in this genome):
1) L-Histidine => Urocanate. L-Histidine <=> Urocanate + Ammonia (R01168, EC 4.3.1.3). Catalysed by histidine ammonia-lyase: RR42_m2973, RR42_m3444.
2) Urocanate => 4-Imidazolone-5-propanoate. 4-Imidazolone-5-propanoate <=> Urocanate + H2O (R02914, EC 4.2.1.49). Catalysed by urocanate hydratase: RR42_m2974, RR42_m3443.
3) 4-Imidazolone-5-propanoate => N-Formimino-L-glutamate. 4-Imidazolone-5-propanoate + H2O <=> N-Formimino-L-glutamate (R02288, EC 3.5.2.7). Catalysed by imidazolonepropionase: RR42_m3441.
4) N-Formimino-L-glutamate => N-Formyl-L-glutamate. N-Formimino-L-glutamate + H2O <=> N-Formyl-L-glutamate + Ammonia (R02286, EC 3.5.3.13). Catalysed by formimidoylglutamate deiminase: RR42_m3440.
5) N-Formyl-L-glutamate => L-Glutamate. N-Formyl-L-glutamate + H2O <=> Formate + L-Glutamate (R00525, EC 3.5.1.68). Catalysed by N-formylglutamate deformylase: RR42_m3439.
Alternative to steps 4-5: N-Formimino-L-glutamate => L-Glutamate. N-Formimino-L-glutamate + H2O <=> L-Glutamate + Formamide (R02285, EC 3.5.3.8). Catalysed by formiminoglutamase: RR42_m2970, RR42_s2288.

Further reactions:
L-Glutamate + L-Cysteine => gamma-L-Glutamyl-L-cysteine. ATP + L-Glutamate + L-Cysteine <=> ADP + Orthophosphate + gamma-L-Glutamyl-L-cysteine (R00894, EC 6.3.2.2). Catalysed by glutamate---cysteine ligase: RR42_m0361.
L-Histidine => Hercynine. L-Histidine + 3 S-Adenosyl-L-methionine + H+ <=> Hercynine + 3 S-Adenosyl-L-homocysteine (R01169, EC 2.1.1.44). Catalysed by L-histidine Nalpha-methyltransferase: RR42_m2994.
Imidazole-4-acetaldehyde => Imidazole-4-acetate. Imidazole-4-acetaldehyde + NAD+ + H2O <=> Imidazole-4-acetate + NADH + H+ (R04065, EC 1.2.1.3). Catalysed by aldehyde dehydrogenase (NAD+): RR42_m0885, RR42_m2285, RR42_m2291, RR42_s0736, RR42_s0828, RR42_s0861, RR42_s1455, RR42_s1907.
N-Methylhistamine => Methylimidazole acetaldehyde. N-Methylhistamine + H2O + Oxygen <=> Methylimidazole acetaldehyde + Ammonia + Hydrogen peroxide (R04674, EC 1.4.3.4). Catalysed by monoamine oxidase: RR42_s0783, RR42_s0785, RR42_s0787.

Modules complete in this genome:
Histidine biosynthesis, PRPP => histidine (M00026)
Histidine degradation, histidine => N-formiminoglutamate => glutamate (M00045)
